A KEGG organism pathway
Organism: Otariodibacter oris (Prokaryotes > Bacteria > other Gammaproteobacteria > Otariodibacter)
Derived from the reference map by orthology, which does not show that the pathway is active here.

Genes:
- A6A10_01390: undecaprenyl-phosphate alpha-N-acetylglucosaminyl 1-phosphate transferase [K02851; EC 2.7.8.33, 2.7.8.35]
- A6A10_01440: lipopolysaccharide N-acetylmannosaminouronosyltransferase [K02852; EC 2.4.1.180]
- A6A10_01425: hypothetical protein [K12582; EC 2.4.1.325]
- A6A10_01010: serine O-acetyltransferase [K00640; EC 2.3.1.30]

This pathway is Exopolysaccharide biosynthesis - Otariodibacter oris.
KEGG pathway ooi00543
Class: Metabolism > Glycan biosynthesis and metabolism
